MapMan bin: RNA biosynthesis > transcriptional regulation > C2C2 transcription factor superfamily > GATA trancription factor families > transcription factor (D-GATA)
Species: Quercus lobata
Database: MapMan bin assignment (PLAZA 5.0)
Identifier: 15.5.1.3.3
Parent bin: RNA biosynthesis > transcriptional regulation > C2C2 transcription factor superfamily > GATA trancription factor families

Genes assigned to this bin (1):
- GATA26 (GATA transcription factor 26)
